Cell cycle organisation > cytokinesis > phragmoplast disassembly > Katanin ATP-dependent microtubule severing complex > catalytic component
Setaria italica, MapMan bin assignment (PLAZA 5.0)

Identifier: 13.4.4.2.1
Parent bin: Cell cycle organisation > cytokinesis > phragmoplast disassembly > Katanin ATP-dependent microtubule severing complex

Genes assigned to this bin (1):
- Seita.5G273100
